Protein translocation > chloroplast > thylakoid membrane SRP insertion system > TIC-to-SRP handover factor (LTD)
Marchantia polymorpha, MapMan bin assignment (MapMan store resource 538)

Identifier: 23.1.7.1
Parent bin: Protein translocation > chloroplast > thylakoid membrane SRP insertion system

Genes assigned to this bin (1):
- mapoly0006s0110
